Organism: Halomicronema hongdechloris C2206. Proteins placed by automatic annotation (unreviewed entries).

Sub-pathway: 1-deoxy-D-xylulose 5-phosphate from D-glyceraldehyde 3-phosphate and pyruvate
Step 1 of 1: 1-deoxy-D-xylulose-5-phosphate synthase (EC 2.2.1.7). Genes: dxs (XM38_024400, A0A1Z3HMH9)
  D-glyceraldehyde 3-phosphate + pyruvate + H(+) = 1-deoxy-D-xylulose 5-phosphate + CO2 [RHEA:12605]

Pathway: 1-deoxy-D-xylulose 5-phosphate biosynthesis (metabolic intermediate biosynthesis) in Halomicronema hongdechloris C2206.
